IMP biosynthesis via de novo pathway in Pseudomonas mucidolens

Class: Purine metabolism. Proteins placed by automatic annotation (unreviewed entries).

Sub-pathway: IMP from 5-formamido-1-(5-phospho-D-ribosyl)imidazole-4-carboxamide
Step 1 of 1: IMP cyclohydrolase (EC 3.5.4.10); phosphoribosylaminoimidazolecarboxamide formyltransferase (EC 2.1.2.3). Genes: purH (SAMN05216202_3996, A0A1H2NLF0)
  IMP + H2O = 5-formamido-1-(5-phospho-D-ribosyl)imidazole-4-carboxamide [RHEA:18445]
  (6R)-10-formyltetrahydrofolate + 5-amino-1-(5-phospho-beta-D-ribosyl)imidazole-4-carboxamide = 5-formamido-1-(5-phospho-D-ribosyl)imidazole-4-carboxamide + (6S)-5,6,7,8-tetrahydrofolate [RHEA:22192]

Sub-pathway: N(1)-(5-phospho-D-ribosyl)glycinamide from 5-phospho-alpha-D-ribose 1-diphosphate
Step 1 of 2: amidophosphoribosyltransferase (EC 2.4.2.14). Genes: purF (SAMN05216202_1114, A0A1H2M6H9)
  5-phospho-beta-D-ribosylamine + L-glutamate + diphosphate = 5-phospho-alpha-D-ribose 1-diphosphate + L-glutamine + H2O [RHEA:14905]
Step 2 of 2: phosphoribosylamine--glycine ligase (EC 6.3.4.13). Genes: purD (SAMN05216202_3997, A0A1H2NKH6)
  5-phospho-beta-D-ribosylamine + glycine + ATP = N(1)-(5-phospho-beta-D-ribosyl)glycinamide + ADP + phosphate + H(+) [RHEA:17453]

Sub-pathway: N(2)-formyl-N(1)-(5-phospho-D-ribosyl)glycinamide from N(1)-(5-phospho-D-ribosyl)glycinamide (10-formyl THF route)
Step 1 of 1: phosphoribosylglycinamide formyltransferase 1 (EC 2.1.2.2). Genes: purN (SAMN05216202_0696, A0A1H2LYY6)
  N(1)-(5-phospho-beta-D-ribosyl)glycinamide + (6R)-10-formyltetrahydrofolate = N(2)-formyl-N(1)-(5-phospho-beta-D-ribosyl)glycinamide + (6S)-5,6,7,8-tetrahydrofolate + H(+) [RHEA:15053]

Sub-pathway: N(2)-formyl-N(1)-(5-phospho-D-ribosyl)glycinamide from N(1)-(5-phospho-D-ribosyl)glycinamide (formate route)
Step 1 of 1: phosphoribosylglycinamide formyltransferase 2 (EC 6.3.1.21). Genes: purT (SAMN05216202_3496, A0A1H2NE92)
  N(1)-(5-phospho-beta-D-ribosyl)glycinamide + formate + ATP = N(2)-formyl-N(1)-(5-phospho-beta-D-ribosyl)glycinamide + ADP + phosphate + H(+) [RHEA:24829]

Sub-pathway: 5-amino-1-(5-phospho-D-ribosyl)imidazole from N(2)-formyl-N(1)-(5-phospho-D-ribosyl)glycinamide
Step 1 of 2: phosphoribosylformylglycinamidine synthase (EC 6.3.5.3). Genes: purL (SAMN05216202_3511, A0A1H2NEP5)
  N(2)-formyl-N(1)-(5-phospho-beta-D-ribosyl)glycinamide + L-glutamine + ATP + H2O = 2-formamido-N(1)-(5-O-phospho-beta-D-ribosyl)acetamidine + L-glutamate + ADP + phosphate + H(+) [RHEA:17129]
Step 2 of 2: phosphoribosylformylglycinamidine cyclo-ligase (EC 6.3.3.1). Genes: purM (SAMN05216202_0697, A0A1H2LYX5)
  2-formamido-N(1)-(5-O-phospho-beta-D-ribosyl)acetamidine + ATP = 5-amino-1-(5-phospho-beta-D-ribosyl)imidazole + ADP + phosphate + H(+) [RHEA:23032]

Sub-pathway: 5-amino-1-(5-phospho-D-ribosyl)imidazole-4-carboxylate from 5-amino-1-(5-phospho-D-ribosyl)imidazole (N5-CAIR route)
Step 1 of 2: 5-(carboxyamino)imidazole ribonucleotide synthase (EC 6.3.4.18). Genes: purK (SAMN05216202_4726, A0A1H2NUQ9)
  5-amino-1-(5-phospho-beta-D-ribosyl)imidazole + hydrogencarbonate + ATP = 5-carboxyamino-1-(5-phospho-D-ribosyl)imidazole + ADP + phosphate + 2 H(+) [RHEA:19317]
Step 2 of 2: 5-(carboxyamino)imidazole ribonucleotide mutase (EC 5.4.99.18). Genes: purE (SAMN05216202_4725, A0A1H2NUN3)
  5-carboxyamino-1-(5-phospho-D-ribosyl)imidazole + H(+) = 5-amino-1-(5-phospho-D-ribosyl)imidazole-4-carboxylate [RHEA:13193]

Sub-pathway: 5-amino-1-(5-phospho-D-ribosyl)imidazole-4-carboxamide from 5-amino-1-(5-phospho-D-ribosyl)imidazole-4-carboxylate
Step 1 of 2: phosphoribosylaminoimidazolesuccinocarboxamide synthase (EC 6.3.2.6). Genes: purC (SAMN05216202_3264, A0A1H2N9K3)
  5-amino-1-(5-phospho-D-ribosyl)imidazole-4-carboxylate + L-aspartate + ATP = (2S)-2-[5-amino-1-(5-phospho-beta-D-ribosyl)imidazole-4-carboxamido]succinate + ADP + phosphate + 2 H(+) [RHEA:22628]
Step 2 of 2: adenylosuccinate lyase (EC 4.3.2.2). Genes: SAMN05216202_1499 (A0A1H2ME73)
  N(6)-(1,2-dicarboxyethyl)-AMP = fumarate + AMP [RHEA:16853]
  (2S)-2-[5-amino-1-(5-phospho-beta-D-ribosyl)imidazole-4-carboxamido]succinate = 5-amino-1-(5-phospho-beta-D-ribosyl)imidazole-4-carboxamide + fumarate [RHEA:23920]

Sub-pathway: formate from 10-formyl-5,6,7,8-tetrahydrofolate
Step 1 of 1: formyltetrahydrofolate deformylase (EC 3.5.1.10). Genes: purU (SAMN05216202_0449, A0A1H2LTS2), purU (SAMN05216202_5119, A0A1H2NZJ1)
  (6R)-10-formyltetrahydrofolate + H2O = (6S)-5,6,7,8-tetrahydrofolate + formate + H(+) [RHEA:19833]
